# Protein modification > lipidation > Cys-linked S-acylation > protein S-acyltransferase

Organism: Dioscorea dumetorum
Source: MapMan bin assignment (PLAZA 5.0)

Genes assigned to this bin (2):
- DDU430G0128
- DDU801G0042

Identifier: 18.3.3.1
Parent bin: Protein modification > lipidation > Cys-linked S-acylation
